Myo-inositol degradation into D-glucuronate in Baryphthengus martii

Class: Polyol metabolism. Proteins placed by automatic annotation (unreviewed entries).

Sub-pathway: D-glucuronate from myo-inositol
Step 1 of 1: inositol oxygenase (EC 1.13.99.1). Genes: Miox (BARMAR_R02578, A0A7K9DZV1)
  myo-inositol + O2 = D-glucuronate + H2O + H(+) [RHEA:23696]
